Organism: Pontimonas salivibrio CL-TW6, genome GCF_002950575.1 (Actinomycetota); 4 of 9 orthologous groups of one pathway present.

- PncB, Nicotinate phosphoribosyltransferase (COG1488; EC 6.3.4.21): C3B54_RS07440 (WP_104913930.1, 428 aa)
- NadD, Nicotinate mononucleotide adenylyltransferase (COG1057; EC 2.7.7.18): C3B54_RS03815 (WP_104913319.1, 198 aa)
- NadE, NAD+ synthase (COG0171; EC 6.3.1.5): C3B54_RS04530 (WP_104913439.1, 580 aa)
- PncC, Nicotinamide mononucleotide deamidase (COG1546; EC 3.5.1.42): C3B54_RS06810 (WP_245867860.1, 194 aa)
Not found in this genome: NadB (COG0029), NadA (COG0379), NadC (COG0157), NadR (COG1056), NadR3 (COG3172)

Pathway or system: NAD biosynthesis.
